One subsystem of EMBL GEMs Arenimonas metalli CF5 1, a genome-scale metabolic model of Arenimonas metalli CF5 1: 130 reactions and 43 genes.
The model file names no subsystems; reactions are grouped by the subsystem or pathway that their identifiers have in BiGG, VMH, KEGG or MetaCyc, so a group may be only a fragment of its pathway.

- Acetoacetyl-ACP + H+ + NADPH <-> (3R)-3-Hydroxyacyl-[acyl-carrier protein] + NADP+ in the cytosol. 3-oxoacyl-[acyl-carrier-protein] reductase (n-C4:0) (EC 1.1.1.100), encoded by WP_034210534.1 or WP_052575224.1 or WP_084590716.1.
- (3R)-3-Hydroxyacyl-[acyl-carrier protein] -> But-2-enoyl-[acyl-carrier protein] + H2O in the cytosol. 3-hydroxyacyl-[acyl-carrier-protein] dehydratase (n-C4:0) (EC 4.2.1.58), encoded by WP_034210329.1 or WP_034211861.1.
- But-2-enoyl-[acyl-carrier protein] + H+ + NADH -> Butyryl-ACP (n-C4:0ACP) + NAD+ in the cytosol. Enoyl-[acyl-carrier-protein] reductase (NADH) (n-C4:0) (EC 2.3.1.-), encoded by WP_034210481.1.
- Butyryl-ACP (n-C4:0ACP) + H+ + Malonyl-[acyl-carrier protein] -> 3-Oxohexanoyl-[acyl-carrier protein] + Acyl carrier protein + CO2 in the cytosol. 3-oxoacyl-[acyl-carrier-protein] synthase (n-C6:0) (EC 2.3.1.86), encoded by WP_034210273.1 or WP_034210532.1 or WP_034211248.1 or WP_034211253.1 or WP_084590586.1.
- 3-Oxohexanoyl-[acyl-carrier protein] + H+ + NADPH <-> (R)-3-Hydroxyhexanoyl-[acyl-carrier protein] + NADP+ in the cytosol. 3-oxoacyl-[acyl-carrier-protein] reductase (n-C6:0) (EC 2.3.1.86), encoded by WP_034210534.1 or WP_052575224.1 or WP_084590716.1.
- (R)-3-Hydroxyhexanoyl-[acyl-carrier protein] -> H2O + Trans-Hex-2-enoyl-[acyl-carrier protein] in the cytosol. 3-hydroxyacyl-[acyl-carrier-protein] dehydratase (n-C6:0) (EC 4.2.1.59), encoded by WP_034210329.1 or WP_034211861.1.
- H+ + NADH + Trans-Hex-2-enoyl-[acyl-carrier protein] -> Hexanoyl-ACP (n-C6:0ACP) + NAD+ in the cytosol. Enoyl-[acyl-carrier-protein] reductase (NADH) (n-C6:0) (EC 2.3.1.-), encoded by WP_034210481.1.
- H+ + Hexanoyl-ACP (n-C6:0ACP) + Malonyl-[acyl-carrier protein] -> 3-Oxooctanoyl-[acyl-carrier protein] + Acyl carrier protein + CO2 in the cytosol. 3-oxoacyl-[acyl-carrier-protein] synthase (n-C8:0) (EC 2.3.1.86), encoded by WP_034210273.1 or WP_034210532.1 or WP_034211248.1 or WP_034211253.1 or WP_084590586.1.
- 3-Oxooctanoyl-[acyl-carrier protein] + H+ + NADPH <-> (R)-3-Hydroxyoctanoyl-[acyl-carrier protein] + NADP+ in the cytosol. 3-oxoacyl-[acyl-carrier-protein] reductase (n-C8:0) (EC 2.3.1.86), encoded by WP_034210534.1 or WP_052575224.1 or WP_084590716.1.
- (R)-3-Hydroxyoctanoyl-[acyl-carrier protein] -> H2O + Trans-Oct-2-enoyl-[acyl-carrier protein] in the cytosol. 3-hydroxyacyl-[acyl-carrier-protein] dehydratase (n-C8:0) (EC 4.2.1.59), encoded by WP_034210329.1 or WP_034211861.1.
- H+ + NADH + Trans-Oct-2-enoyl-[acyl-carrier protein] -> NAD+ + Octanoyl-ACP (n-C8:0ACP) in the cytosol. Enoyl-[acyl-carrier-protein] reductase (NADH) (n-C8:0) (EC 2.3.1.-), encoded by WP_034210481.1.
- H+ + Malonyl-[acyl-carrier protein] + Octanoyl-ACP (n-C8:0ACP) -> 3-Oxodecanoyl-[acyl-carrier protein] + Acyl carrier protein + CO2 in the cytosol. 3-oxoacyl-[acyl-carrier-protein] synthase (n-C10:0) (EC 2.3.1.86), encoded by WP_034210273.1 or WP_034210532.1 or WP_034211248.1 or WP_034211253.1 or WP_084590586.1.
- 3-Oxodecanoyl-[acyl-carrier protein] + H+ + NADPH <-> (R)-3-Hydroxydecanoyl-[acyl-carrier protein] + NADP+ in the cytosol. 3-oxoacyl-[acyl-carrier-protein] reductase (n-C10:0) (EC 2.3.1.86), encoded by WP_034210534.1 or WP_052575224.1 or WP_084590716.1.
- (R)-3-Hydroxydecanoyl-[acyl-carrier protein] -> H2O + Trans-Dec-2-enoyl-[acyl-carrier protein] in the cytosol. 3-hydroxyacyl-[acyl-carrier-protein] dehydratase (n-C10:0) (EC 4.2.1.59), encoded by WP_034210329.1 or WP_034211861.1.
- H+ + NADH + Trans-Dec-2-enoyl-[acyl-carrier protein] -> Decanoyl-ACP (n-C10:0ACP) + NAD+ in the cytosol. Enoyl-[acyl-carrier-protein] reductase (NADH) (n-C10:0) (EC 2.3.1.-), encoded by WP_034210481.1.
- Decanoyl-ACP (n-C10:0ACP) + H+ + Malonyl-[acyl-carrier protein] -> 3-Oxododecanoyl-[acyl-carrier protein] + Acyl carrier protein + CO2 in the cytosol. 3-oxoacyl-[acyl-carrier-protein] synthase (n-C12:0) (EC 2.3.1.86), encoded by WP_034210273.1 or WP_034210532.1 or WP_034211248.1 or WP_034211253.1 or WP_084590586.1.
- 3-Oxododecanoyl-[acyl-carrier protein] + H+ + NADPH <-> (R)-3-Hydroxydodecanoyl-[acyl-carrier protein] + NADP+ in the cytosol. 3-oxoacyl-[acyl-carrier-protein] reductase (n-C12:0) (EC 2.3.1.86), encoded by WP_034210534.1 or WP_052575224.1 or WP_084590716.1.
- (R)-3-Hydroxydodecanoyl-[acyl-carrier protein] -> H2O + Trans-Dodec-2-enoyl-[acyl-carrier protein] in the cytosol. 3-hydroxyacyl-[acyl-carrier-protein] dehydratase (n-C12:0) (EC 4.2.1.59), encoded by WP_034210329.1 or WP_034211861.1.
- H+ + NADH + Trans-Dodec-2-enoyl-[acyl-carrier protein] -> Dodecanoyl-ACP (n-C12:0ACP) + NAD+ in the cytosol. Enoyl-[acyl-carrier-protein] reductase (NADH) (n-C12:0) (EC 2.3.1.-), encoded by WP_034210481.1.
- Dodecanoyl-ACP (n-C12:0ACP) + H+ + Malonyl-[acyl-carrier protein] -> 3-Oxotetradecanoyl-[acyl-carrier protein] + Acyl carrier protein + CO2 in the cytosol. 3-oxoacyl-[acyl-carrier-protein] synthase (n-C14:0) (EC 2.3.1.86), encoded by WP_034210273.1 or WP_034210532.1 or WP_034211248.1 or WP_034211253.1 or WP_084590586.1.
- 3-Oxotetradecanoyl-[acyl-carrier protein] + H+ + NADPH <-> (R)-3-Hydroxytetradecanoyl-[acyl-carrier protein] + NADP+ in the cytosol. 3-oxoacyl-[acyl-carrier-protein] reductase (n-C14:0) (EC 2.3.1.86), encoded by WP_034210534.1 or WP_052575224.1 or WP_084590716.1.
- (R)-3-Hydroxytetradecanoyl-[acyl-carrier protein] -> H2O + Trans-Tetradec-2-enoyl-[acyl-carrier protein] in the cytosol. 3-hydroxyacyl-[acyl-carrier-protein] dehydratase (n-C14:0) (EC 4.2.1.59), encoded by WP_034210329.1 or WP_034211861.1.
- H+ + NADH + Trans-Tetradec-2-enoyl-[acyl-carrier protein] -> Myristoyl-ACP (n-C14:0ACP) + NAD+ in the cytosol. Enoyl-[acyl-carrier-protein] reductase (NADH) (n-C14:0) (EC 2.3.1.-), encoded by WP_034210481.1.
- H+ + Malonyl-[acyl-carrier protein] + Myristoyl-ACP (n-C14:0ACP) -> 3-Oxohexadecanoyl-[acyl-carrier protein] + Acyl carrier protein + CO2 in the cytosol. 3-oxoacyl-[acyl-carrier-protein] synthase (n-C16:0) (EC 2.3.1.86), encoded by WP_034210273.1 or WP_034210532.1 or WP_034211248.1 or WP_034211253.1 or WP_084590586.1.
- 3-Oxohexadecanoyl-[acyl-carrier protein] + H+ + NADPH <-> R-3-hydroxypalmitoyl-[acyl-carrier protein] + NADP+ in the cytosol. 3-oxoacyl-[acyl-carrier-protein] reductase (n-C16:0) (EC 2.3.1.86), encoded by WP_034210534.1 or WP_052575224.1 or WP_084590716.1.
- R-3-hydroxypalmitoyl-[acyl-carrier protein] -> H2O + Trans-Hexadec-2-enoyl-[acyl-carrier protein] in the cytosol. 3-hydroxyacyl-[acyl-carrier-protein] dehydratase (n-C16:0) (EC 4.2.1.59), encoded by WP_034210329.1 or WP_034211861.1.
- H+ + NADH + Trans-Hexadec-2-enoyl-[acyl-carrier protein] -> NAD+ + Palmitoyl-ACP (n-C16:0ACP) in the cytosol. Enoyl-[acyl-carrier-protein] reductase (NADH) (n-C16:0) (EC 1.3.1.9), encoded by WP_034210481.1.
- H+ + Malonyl-[acyl-carrier protein] + Palmitoyl-ACP (n-C16:0ACP) -> 3-Oxooctadecanoyl-[acyl-carrier protein] + Acyl carrier protein + CO2 in the cytosol. 3-oxoacyl-[acyl-carrier-protein] synthase (n-C18:0) (EC 2.3.1.41), encoded by WP_034210273.1 or WP_034210532.1 or WP_034211248.1 or WP_034211253.1 or WP_084590586.1.
- 3-Oxooctadecanoyl-[acyl-carrier protein] + H+ + NADPH <-> (R)-3-Hydroxyoctadecanoyl-[acyl-carrier protein] + NADP+ in the cytosol. 3-oxoacyl-[acyl-carrier-protein] reductase (n-C18:0) (EC 1.1.1.100), encoded by WP_034210534.1 or WP_052575224.1 or WP_084590716.1.
- (R)-3-Hydroxyoctadecanoyl-[acyl-carrier protein] -> H2O + Trans-octadec-2-enoyl-[acyl-carrier protein] in the cytosol. 3-hydroxyacyl-[acyl-carrier-protein] dehydratase (n-C18:0) (EC 4.2.1.61), encoded by WP_034210329.1 or WP_034211861.1.
- H+ + NADH + Trans-octadec-2-enoyl-[acyl-carrier protein] -> NAD+ + Octadecanoyl-ACP (n-C18:0ACP) in the cytosol. Enoyl-[acyl-carrier-protein] reductase (NADH) (n-C18:0) (EC 1.3.1.9), encoded by WP_034210481.1.
- H+ + NADPH + Trans-octadec-2-enoyl-[acyl-carrier protein] -> NADP+ + Octadecanoyl-ACP (n-C18:0ACP) in the cytosol. Enoyl-[acyl-carrier-protein] reductase (NADPH) (n-C18:0) (EC 1.3.1.10), encoded by WP_034210481.1.
- Acyl carrier protein + ATP + Tetradecanoate (n-C14:0) -> AMP + Myristoyl-ACP (n-C14:0ACP) + Diphosphate in the cytosol. Acyl-[acyl-carrier-protein] synthetase (n-C14:0) (EC 6.2.1.20), encoded by WP_034213162.1.
- Acyl carrier protein + ATP + Tetradecenoate (n-C14:1) -> AMP + Diphosphate + Cis-tetradec-7-enoyl-[acyl-carrier protein] (n-C14:1) in the cytosol. Acyl-[acyl-carrier-protein] synthetase  (n-C14:1) (EC 6.2.1.20), encoded by WP_034213162.1.
- H+ + Malonyl-[acyl-carrier protein] + Cis-tetradec-7-enoyl-[acyl-carrier protein] (n-C14:1) -> 3-oxo-cis-palm-9-eoyl-[acyl-carrier protein] + Acyl carrier protein + CO2 in the cytosol. 3-oxoacyl-[acyl-carrier-protein] synthase (n-C16:1) (EC 2.3.1.41), encoded by WP_034210273.1 or WP_034210532.1 or WP_034211248.1 or WP_034211253.1 or WP_084590586.1.
- 3-oxo-cis-palm-9-eoyl-[acyl-carrier protein] + H+ + NADPH -> (R)-3-hydroxy-cis-palm-9-eoyl-[acyl-carrier protein] + NADP+ in the cytosol. 3-oxoacyl-[acyl-carrier-protein] reductase (n-C16:1) (EC 1.1.1.100), encoded by WP_034210534.1 or WP_052575224.1 or WP_084590716.1.
- (R)-3-hydroxy-cis-palm-9-eoyl-[acyl-carrier protein] -> H2O + Trans-3-cis-9-palmitoleoyl-[acyl-carrier protein] in the cytosol. 3-hydroxyacyl-[acyl-carrier-protein] dehydratase (n-C16:1) (EC 4.2.1.61), encoded by WP_034210329.1 or WP_034211861.1.
- H+ + NADH + Trans-3-cis-9-palmitoleoyl-[acyl-carrier protein] -> Cis-hexadec-9-enoyl-[acyl-carrier protein] (n-C16:1) + NAD+ in the cytosol. Enoyl-[acyl-carrier-protein] reductase (NADH) (n-C16:1) (EC 1.3.1.9), encoded by WP_034210481.1.
- H+ + Cis-hexadec-9-enoyl-[acyl-carrier protein] (n-C16:1) + Malonyl-[acyl-carrier protein] -> 3-oxo-cis-vacc-11-enoyl-[acyl-carrier protein] + Acyl carrier protein + CO2 in the cytosol. 3-oxoacyl-[acyl-carrier-protein] synthase (n-C18:1) (EC 2.3.1.179), encoded by WP_034210273.1 or WP_034210532.1 or WP_034211248.1 or WP_034211253.1 or WP_084590586.1.
- 3-oxo-cis-vacc-11-enoyl-[acyl-carrier protein] + H+ + NADPH -> (R)-3-hydroxy-cis-vacc-11-enoyl-[acyl-carrier protein] + NADP+ in the cytosol. 3-oxoacyl-[acyl-carrier-protein] reductase (n-C18:1) (EC 1.1.1.100), encoded by WP_034210534.1 or WP_052575224.1 or WP_084590716.1.
- (R)-3-hydroxy-cis-vacc-11-enoyl-[acyl-carrier protein] -> H2O + Trans-3-cis-11-vacceoyl-[acyl-carrier protein] in the cytosol. 3-hydroxyacyl-[acyl-carrier-protein] dehydratase (n-C18:1) (EC 4.2.1.61), encoded by WP_034210329.1 or WP_034211861.1.
- H+ + NADH + Trans-3-cis-11-vacceoyl-[acyl-carrier protein] -> NAD+ + Cis-octadec-11-enoyl-[acyl-carrier protein] (n-C18:1) in the cytosol. Enoyl-[acyl-carrier-protein] reductase (NADH) (n-C18:1) (EC 1.3.1.9), encoded by WP_034210481.1.
- H+ + NADPH + Trans-3-cis-11-vacceoyl-[acyl-carrier protein] -> NADP+ + Cis-octadec-11-enoyl-[acyl-carrier protein] (n-C18:1) in the cytosol. Enoyl-[acyl-carrier-protein] reductase (NADPH) (n-C18:1) (EC 1.3.1.10), encoded by WP_034210481.1.
- Acyl carrier protein + ATP + Hexadecanoate (n-C16:0) -> AMP + Palmitoyl-ACP (n-C16:0ACP) + Diphosphate in the cytosol. Acyl-[acyl-carrier-protein] synthetase  (n-C16:0) (EC 6.2.1.20), encoded by WP_034213162.1.
- Acyl carrier protein + ATP + Hexadecenoate (n-C16:1) -> AMP + Cis-hexadec-9-enoyl-[acyl-carrier protein] (n-C16:1) + Diphosphate in the cytosol. Acyl-[acyl-carrier-protein] synthetase  (n-C16:1), encoded by WP_034213162.1.
- Acyl carrier protein + ATP + Octadecenoate (n-C18:1) -> AMP + Cis-octadec-11-enoyl-[acyl-carrier protein] (n-C18:1) + Diphosphate in the cytosol. Acyl-[acyl-carrier-protein] synthetase  (n-C18:1), encoded by WP_034213162.1.
- Acyl carrier protein + ATP + Octadecanoate (n-C18:0) -> AMP + Octadecanoyl-ACP (n-C18:0ACP) + Diphosphate in the cytosol. Acyl-[acyl-carrier-protein] synthetase  (n-C18:0) (EC 6.2.1.20), encoded by WP_034213162.1.
- Acyl carrier protein + ATP + Dodecanoate (n-C12:0) -> AMP + Dodecanoyl-ACP (n-C12:0ACP) + Diphosphate in the cytosol. Acyl-[acyl-carrier-protein] synthetase  (n-C12:0) (EC 6.2.1.), encoded by WP_034213162.1.
- Acyl carrier protein + ATP + Decanoate (n-C10:0) -> AMP + Decanoyl-ACP (n-C10:0ACP) + Diphosphate in the cytosol. Acyl-[acyl-carrier-protein] synthetase  (n-C10:0) (EC 6.2.1.20), encoded by WP_034213162.1.
- Acyl carrier protein + ATP + Octanoate (n-C8:0) -> AMP + Octanoyl-ACP (n-C8:0ACP) + Diphosphate in the cytosol. Acyl-[acyl-carrier-protein] synthetase  (n-C8:0) (EC 6.2.1.), encoded by WP_034213162.1.
- H+ + NADPH + Trans-3-cis-9-palmitoleoyl-[acyl-carrier protein] -> Cis-hexadec-9-enoyl-[acyl-carrier protein] (n-C16:1) + NADP+ in the cytosol. Enoyl-[acyl-carrier-protein] reductase (NADPH) (n-C16:1) (EC 1.3.1.10), encoded by WP_034210481.1.
- H+ + NADPH + Trans-Hexadec-2-enoyl-[acyl-carrier protein] -> NADP+ + Palmitoyl-ACP (n-C16:0ACP) in the cytosol. Enoyl-[acyl-carrier-protein] reductase (NADPH) (n-C16:0) (EC 1.3.1.10), encoded by WP_034210481.1.
- H+ + NADPH + Trans-Tetradec-2-enoyl-[acyl-carrier protein] -> Myristoyl-ACP (n-C14:0ACP) + NADP+ in the cytosol. Enoyl-[acyl-carrier-protein] reductase (NADPH) (n-C14:0) (EC 2.3.1.86), encoded by WP_034210481.1.
- H+ + NADPH + Trans-Dodec-2-enoyl-[acyl-carrier protein] -> Dodecanoyl-ACP (n-C12:0ACP) + NADP+ in the cytosol. Enoyl-[acyl-carrier-protein] reductase (NADPH) (n-C12:0) (EC 2.3.1.86), encoded by WP_034210481.1.
- H+ + NADPH + Trans-Dec-2-enoyl-[acyl-carrier protein] -> Decanoyl-ACP (n-C10:0ACP) + NADP+ in the cytosol. Enoyl-[acyl-carrier-protein] reductase (NADPH) (n-C10:0) (EC 2.3.1.86), encoded by WP_034210481.1.
- Trans-Dec-2-enoyl-[acyl-carrier protein] <-> Cis-dec-3-enoyl-[acyl-carrier protein] (n-C10:1) in the cytosol. Trans-2-decenoyl-ACP isomerase, encoded by WP_034210329.1 or WP_034211861.1.
- Cis-dec-3-enoyl-[acyl-carrier protein] (n-C10:1) + H+ + Malonyl-[acyl-carrier protein] -> 3-oxo-cis-dodec-5-enoyl-[acyl-carrier protein] + Acyl carrier protein + CO2 in the cytosol. 3-oxoacyl-[acyl-carrier-protein] synthase (n-C12:1) (EC 2.3.1.41), encoded by WP_034210273.1 or WP_034210532.1 or WP_034211248.1 or WP_034211253.1 or WP_084590586.1.
- 3-oxo-cis-dodec-5-enoyl-[acyl-carrier protein] + H+ + NADPH -> (R)-3-hydroxy-cis-dodec-5-enoyl-[acyl-carrier protein] + NADP+ in the cytosol. 3-oxoacyl-[acyl-carrier-protein] reductase (n-C12:1) (EC 1.1.1.100), encoded by WP_034210534.1 or WP_052575224.1 or WP_084590716.1.
- (R)-3-hydroxy-cis-dodec-5-enoyl-[acyl-carrier protein] -> H2O + Trans-3-cis-5-dodecenoyl-[acyl-carrier protein] in the cytosol. 3-hydroxyacyl-[acyl-carrier-protein] dehydratase (n-C12:1) (EC 4.2.1.61), encoded by WP_034210329.1 or WP_034211861.1.
- H+ + NADH + Trans-3-cis-5-dodecenoyl-[acyl-carrier protein] -> Cis-dodec-5-enoyl-[acyl-carrier protein] (n-C12:1) + NAD+ in the cytosol. Enoyl-[acyl-carrier-protein] reductase (NADH) (n-C12:1) (EC 1.3.1.9), encoded by WP_034210481.1.
- Cis-dodec-5-enoyl-[acyl-carrier protein] (n-C12:1) + H+ + Malonyl-[acyl-carrier protein] -> 3-oxo-cis-myristol-7-eoyl-[acyl-carrier protein] + Acyl carrier protein + CO2 in the cytosol. 3-oxoacyl-[acyl-carrier-protein] synthase (n-C14:1) (EC 2.3.1.41), encoded by WP_034210273.1 or WP_034210532.1 or WP_034211248.1 or WP_034211253.1 or WP_084590586.1.
- 3-oxo-cis-myristol-7-eoyl-[acyl-carrier protein] + H+ + NADPH -> (R)-3-hydroxy-cis-myristol-7-eoyl-[acyl-carrier protein] + NADP+ in the cytosol. 3-oxoacyl-[acyl-carrier-protein] reductase (n-C14:1) (EC 1.1.1.100), encoded by WP_034210534.1 or WP_052575224.1 or WP_084590716.1.
- (R)-3-hydroxy-cis-myristol-7-eoyl-[acyl-carrier protein] -> H2O + Trans-3-cis-7-myristoleoyl-[acyl-carrier protein] in the cytosol. 3-hydroxyacyl-[acyl-carrier-protein] dehydratase (n-C14:1) (EC 4.2.1.61), encoded by WP_034210329.1 or WP_034211861.1.
- H+ + NADH + Trans-3-cis-7-myristoleoyl-[acyl-carrier protein] -> NAD+ + Cis-tetradec-7-enoyl-[acyl-carrier protein] (n-C14:1) in the cytosol. Enoyl-[acyl-carrier-protein] reductase (NADH) (n-C14:1) (EC 1.3.1.9), encoded by WP_034210481.1.
- H+ + NADPH + Trans-3-cis-7-myristoleoyl-[acyl-carrier protein] -> NADP+ + Cis-tetradec-7-enoyl-[acyl-carrier protein] (n-C14:1) in the cytosol. Enoyl-[acyl-carrier-protein] reductase (NADPH) (n-C14:1) (EC 1.3.1.10), encoded by WP_034210481.1.
- H+ + NADPH + Trans-3-cis-5-dodecenoyl-[acyl-carrier protein] -> Cis-dodec-5-enoyl-[acyl-carrier protein] (n-C12:1) + NADP+ in the cytosol. Enoyl-[acyl-carrier-protein] reductase (NADPH) (n-C12:1) (EC 1.3.1.10), encoded by WP_034210481.1.
- H+ + NADPH + Trans-Oct-2-enoyl-[acyl-carrier protein] -> NADP+ + Octanoyl-ACP (n-C8:0ACP) in the cytosol. Enoyl-[acyl-carrier-protein] reductase (NADPH) (n-C8:0) (EC 2.3.1.86), encoded by WP_034210481.1.
- H+ + NADPH + Trans-Hex-2-enoyl-[acyl-carrier protein] -> Hexanoyl-ACP (n-C6:0ACP) + NADP+ in the cytosol. Enoyl-[acyl-carrier-protein] reductase (NADPH) (n-C6:0) (EC 2.3.1.86), encoded by WP_034210481.1.
- But-2-enoyl-[acyl-carrier protein] + H+ + NADPH -> Butyryl-ACP (n-C4:0ACP) + NADP+ in the cytosol. Enoyl-[acyl-carrier-protein] reductase (NADPH) (n-C4:0) (EC 2.3.1.86), encoded by WP_034210481.1.
- 2 D-Alanine + ATP <-> ADP + D-Alanyl-D-alanine + H+ + Phosphate in the cytosol. D-alanine-D-alanine ligase (reversible) (EC 6.3.2.4), encoded by WP_034210814.1.
- D-Alanyl-D-alanine + ATP + UDP-N-acetylmuramoyl-L-alanyl-D-gamma-glutamyl-meso-2,6-diaminopimelate -> ADP + H+ + Phosphate + UDP-N-acetylmuramoyl-L-alanyl-D-glutamyl-meso-2,6-diaminopimeloyl-D-alanyl-D-alanine in the cytosol. UDP-N-acetylmuramoyl-L-alanyl-D-glutamyl-meso-2,6-diaminopimeloyl-D-alanyl-D-alanine synthetase (EC 6.3.2.10), encoded by WP_034210808.1.
- Undecaprenyl phosphate + UDP-N-acetylmuramoyl-L-alanyl-D-glutamyl-meso-2,6-diaminopimeloyl-D-alanyl-D-alanine -> Undecaprenyl-diphospho-N-acetylmuramoyl-L-alanyl-D-glutamyl-meso-2,6-diaminopimeloyl-D-alanyl-D-alanine + UMP in the cytosol. Phospho-N-acetylmuramoyl-pentapeptide-transferase (meso-2,6-diaminopimelate) (EC 2.7.8.13), encoded by WP_034210810.1.
- UDP-N-acetyl-D-glucosamine + Undecaprenyl-diphospho-N-acetylmuramoyl-L-alanyl-D-glutamyl-meso-2,6-diaminopimeloyl-D-alanyl-D-alanine -> H+ + Undecaprenyl-diphospho-N-acetylmuramoyl-(N-acetylglucosamine)-L-ala-D-glu-meso-2,6-diaminopimeloyl-D-ala-D-ala + UDP in the cytosol. UDP-N-acetylglucosamine-N-acetylmuramyl-(pentapeptide)pyrophosphoryl-undecaprenol N-acetylglucosamine transferase (EC 2.4.1.227), encoded by WP_034210812.1.
- Undecaprenyl-diphospho-N-acetylmuramoyl-(N-acetylglucosamine)-L-ala-D-glu-meso-2,6-diaminopimeloyl-D-ala-D-ala [cytosol] <-> Undecaprenyl-diphospho-N-acetylmuramoyl-(N-acetylglucosamine)-L-ala-D-glu-meso-2,6-diaminopimeloyl-D-ala-D-ala [extracellular space]. PBP substrate translocator, no gene assigned.
- ATP [cytosol] + CoA [cytosol] + Decanoate (n-C10:0) [periplasm] + H+ [periplasm] -> AMP [cytosol] + Decanoyl-CoA (n-C10:0CoA) [cytosol] + H+ [cytosol] + Diphosphate [cytosol]. Fatty-acid-CoA ligase (decanoate transport via vectoral Co-A coupling), encoded by WP_034211018.1 or WP_034212746.1.
- Decanoyl-CoA (n-C10:0CoA) + H2O -> CoA + Decanoate (n-C10:0) + H+ in the cytosol. Fatty-acid-CoA thioesterase (decanoate) (EC 3.1.2.2), encoded by WP_034210544.1.
- ATP [cytosol] + CoA [cytosol] + Dodecanoate (n-C12:0) [periplasm] + H+ [periplasm] -> AMP [cytosol] + Dodecanoyl-CoA (n-C12:0CoA) [cytosol] + H+ [cytosol] + Diphosphate [cytosol]. Fatty-acid-CoA ligase (dodecanoate transport via vectoral Co-A coupling), encoded by WP_034211018.1 or WP_034212746.1.
- Dodecanoyl-CoA (n-C12:0CoA) + H2O -> CoA + Dodecanoate (n-C12:0) + H+ in the cytosol. Fatty-acid-CoA thioesterase (dodecanoate) (EC 3.1.2.2), encoded by WP_034210544.1.
- ATP [cytosol] + CoA [cytosol] + H+ [periplasm] + Tetradecanoate (n-C14:0) [periplasm] -> AMP [cytosol] + H+ [cytosol] + Diphosphate [cytosol] + Tetradecanoyl-CoA (n-C14:0CoA) [cytosol]. Fatty-acid-CoA ligase (tetradecanoate transport via vectoral Co-A coupling), encoded by WP_034211018.1 or WP_034212746.1.
- H2O + Tetradecanoyl-CoA (n-C14:0CoA) -> CoA + H+ + Tetradecanoate (n-C14:0) in the cytosol. Fatty-acid-CoA thioesterase (tetradecanoate) (EC 3.1.2.2), encoded by WP_034210544.1 or WP_034215212.1.
- ATP [cytosol] + CoA [cytosol] + H+ [periplasm] + Tetradecenoate (n-C14:1) [periplasm] -> AMP [cytosol] + H+ [cytosol] + Diphosphate [cytosol] + Tetradecenoyl-CoA (n-C14:1CoA) [cytosol]. Fatty-acid-CoA ligase (tetradecenoate transport via vectoral Co-A coupling), encoded by WP_034211018.1 or WP_034212746.1.
- H2O + Tetradecenoyl-CoA (n-C14:1CoA) -> CoA + H+ + Tetradecenoate (n-C14:1) in the cytosol. Fatty-acid-CoA thioesterase (tetradecenoate), encoded by WP_034210544.1.
- ATP [cytosol] + CoA [cytosol] + H+ [periplasm] + Hexadecanoate (n-C16:0) [periplasm] -> AMP [cytosol] + H+ [cytosol] + Palmitoyl-CoA (n-C16:0CoA) [cytosol] + Diphosphate [cytosol]. Fatty-acid-CoA ligase (hexadecanoate transport via vectoral Co-A coupling), encoded by WP_034211018.1 or WP_034212746.1.
- H2O + Palmitoyl-CoA (n-C16:0CoA) -> CoA + H+ + Hexadecanoate (n-C16:0) in the cytosol. Fatty-acid-CoA thioesterase (hexadecanoate) (EC 3.1.2.22), encoded by WP_034210544.1 or WP_034215212.1.
- ATP [cytosol] + CoA [cytosol] + H+ [periplasm] + Hexadecenoate (n-C16:1) [periplasm] -> AMP [cytosol] + H+ [cytosol] + Hexadecenoyl-CoA (n-C16:1CoA) [cytosol] + Diphosphate [cytosol]. Fatty-acid-CoA ligase (hexadecenoate transport via vectoral Co-A coupling), encoded by WP_034211018.1 or WP_034212746.1.
- H2O + Hexadecenoyl-CoA (n-C16:1CoA) -> CoA + H+ + Hexadecenoate (n-C16:1) in the cytosol. Fatty-acid-CoA thioesterase (hexadecenoate), encoded by WP_034210544.1 or WP_034215212.1.
- ATP [cytosol] + CoA [cytosol] + H+ [periplasm] + Octadecanoate (n-C18:0) [periplasm] -> AMP [cytosol] + H+ [cytosol] + Diphosphate [cytosol] + Stearoyl-CoA (n-C18:0CoA) [cytosol]. Fatty-acid-CoA ligase (octadecanoate transport via vectoral Co-A coupling), encoded by WP_034211018.1 or WP_034212746.1.
- H2O + Stearoyl-CoA (n-C18:0CoA) -> CoA + H+ + Octadecanoate (n-C18:0) in the cytosol. Fatty-acid-CoA thioesterase (octadecanoate) (EC 3.1.2.2), encoded by WP_034210544.1.
- ATP [cytosol] + CoA [cytosol] + H+ [periplasm] + Octadecenoate (n-C18:1) [periplasm] -> AMP [cytosol] + H+ [cytosol] + Octadecenoyl-CoA (n-C18:1CoA) [cytosol] + Diphosphate [cytosol]. Fatty-acid-CoA ligase (octadecenoate transport via vectoral Co-A coupling), encoded by WP_034211018.1 or WP_034212746.1.
- H2O + Octadecenoyl-CoA (n-C18:1CoA) -> CoA + H+ + Octadecenoate (n-C18:1) in the cytosol. Fatty-acid-CoA thioesterase (octadecenoate), encoded by WP_034210544.1.
- ATP [cytosol] + CoA [cytosol] + H+ [periplasm] + Hexanoate (n-C6:0) [periplasm] -> AMP [cytosol] + H+ [cytosol] + Hexanoyl-CoA (n-C6:0CoA) [cytosol] + Diphosphate [cytosol]. Fatty-acid-CoA ligase (hexanoate transport via vectoral Co-A coupling), encoded by WP_034211018.1 or WP_034212746.1.
- H2O + Hexanoyl-CoA (n-C6:0CoA) -> CoA + H+ + Hexanoate (n-C6:0) in the cytosol. Fatty-acid-CoA thioesterase (hexanoate), encoded by WP_034210544.1.
- ATP [cytosol] + CoA [cytosol] + H+ [periplasm] + Octanoate (n-C8:0) [periplasm] -> AMP [cytosol] + H+ [cytosol] + Octanoyl-CoA (n-C8:0CoA) [cytosol] + Diphosphate [cytosol]. Fatty-acid-CoA ligase (octanoate transport via vectoral Co-A coupling), encoded by WP_034211018.1 or WP_034212746.1.
- H2O + Octanoyl-CoA (n-C8:0CoA) -> CoA + H+ + Octanoate (n-C8:0) in the cytosol. Fatty-acid-CoA thioesterase (octanoate), encoded by WP_034210544.1.
- Acetyl-CoA + D-Glucosamine 1-phosphate -> N-Acetyl-D-glucosamine 1-phosphate + CoA + H+ in the cytosol. Glucosamine-1-phosphate N-acetyltransferase (EC 2.3.1.157), encoded by WP_034212046.1.
- N-Acetyl-D-glucosamine 1-phosphate + H+ + UTP -> Diphosphate + UDP-N-acetyl-D-glucosamine in the cytosol. UDP-N-acetylglucosamine diphosphorylase (EC 2.7.7.23), encoded by WP_034212046.1.
- Phosphoenolpyruvate + UDP-N-acetyl-D-glucosamine -> Phosphate + UDP-N-acetyl-3-O-(1-carboxyvinyl)-D-glucosamine in the cytosol. UDP-N-acetylglucosamine 1-carboxyvinyltransferase (EC 2.5.1.7), encoded by WP_034212940.1.
- H+ + NADPH + UDP-N-acetyl-3-O-(1-carboxyvinyl)-D-glucosamine -> NADP+ + UDP-N-acetylmuramate in the cytosol. UDP-N-acetylenolpyruvoylglucosamine reductase (EC 1.3.1.98), encoded by WP_034213358.1.
- L-Alanine + ATP + UDP-N-acetylmuramate -> ADP + H+ + Phosphate + UDP-N-acetylmuramoyl-L-alanine in the cytosol. UDP-N-acetylmuramoyl-L-alanine synthetase (EC 6.3.2.8), encoded by WP_034210899.1.
- ATP + D-Glutamate + UDP-N-acetylmuramoyl-L-alanine -> ADP + H+ + Phosphate + UDP-N-acetylmuramoyl-L-alanyl-D-glutamate in the cytosol. UDP-N-acetylmuramoyl-L-alanyl-D-glutamate synthetase (EC 6.3.2.9), encoded by WP_034212972.1.
- Meso-2,6-Diaminoheptanedioate + ATP + UDP-N-acetylmuramoyl-L-alanyl-D-glutamate -> ADP + H+ + Phosphate + UDP-N-acetylmuramoyl-L-alanyl-D-gamma-glutamyl-meso-2,6-diaminopimelate in the cytosol. UDP-N-acetylmuramoyl-L-alanyl-D-glutamyl-meso-2,6-diaminopimelate synthetase (EC 6.3.2.13), encoded by WP_034210807.1.
- CTP + D-Glucose 1-phosphate + H+ <-> Diphosphate + CDP-glucose in the cytosol. Alpha-D-glucose cytidylyltransferase (EC 2.7.7.33), no gene assigned.
- CDP-glucose -> H2O + CDP-4-dehydro-6-deoxy-D-glucose in the cytosol. CDP glucose 4 6 dehydratase (EC 4.2.1.45), no gene assigned.
- H+ + NADH + CDP-4-dehydro-6-deoxy-D-glucose -> H2O + NAD+ + CDP-4-dehydro-3-6-dideoxy-D-glucose in the cytosol. CDP 4 dehydro 6 deoxyglucose reductase, no gene assigned.
- H+ + NADH + CDP-4-dehydro-3-6-dideoxy-D-glucose -> NAD+ + CDP-abequose in the cytosol. CDP abequose synthase, no gene assigned.
- CDP-abequose + Undecaprenyl diphosphate galactose-rhamnose-mannose -> CDP + H+ + Undecaprenyl diphosphate galactose-rhamnose-mannose-abequose in the cytosol. Abequosyl transferase, no gene assigned.
- Acetyl-CoA + Undecaprenyl diphosphate galactose-rhamnose-mannose-abequose -> CoA + Undecaprenyl diphosphate galactose-rhamnose-mannose-abequose-acetyl in the cytosol. O-antigen Acetyl-Transferase, no gene assigned.
- DTTP + D-Glucose 1-phosphate + H+ -> DTDPglucose + Diphosphate in the cytosol. Glucose-1-phosphate thymidylyltransferase (EC 2.7.7.24), encoded by WP_034210237.1 or WP_084590803.1.
- DTDPglucose -> DTDP-4-dehydro-6-deoxy-D-glucose + H2O in the cytosol. DTDPglucose 4,6-dehydratase (EC 4.2.1.46), encoded by WP_034210224.1 or WP_034210235.1 or WP_034210779.1.
- DTDP-4-dehydro-6-deoxy-D-glucose -> DTDP-4-dehydro-6-deoxy-L-mannose in the cytosol. DTDP-4-dehydrorhamnose 3,5-epimerase (EC 5.1.3.13), encoded by WP_034210239.1.
- DTDP-4-dehydro-6-deoxy-L-mannose + H+ + NADPH -> DTDP-L-rhamnose + NADP+ in the cytosol. DTDP-4-dehydrorhamnose reductase (EC 1.1.1.133), encoded by WP_034210240.1.
- DTDP-L-rhamnose + Undecaprenyl diphosphate galactose -> DTDP + H+ + Undecaprenyl diphosphate galactose-rhamnose in the cytosol. Rhamnosyl transferase, no gene assigned.
- GDP-D-mannose + Undecaprenyl diphosphate galactose-rhamnose -> GDP + H+ + Undecaprenyl diphosphate galactose-rhamnose-mannose in the cytosol. Mannosyl transferase, no gene assigned.
- D-Glucose 1-phosphate + H+ + UTP -> Diphosphate + UDPglucose in the cytosol. UTP-glucose-1-phosphate uridylyltransferase (irreversible) (EC 2.7.7.9), encoded by WP_034211112.1.
- H2O + 2 NAD+ + UDPglucose -> 3 H+ + 2 NADH + UDP-D-glucuronate in the cytosol. UDPglucose 6-dehydrogenase (EC 1.1.1.22), encoded by WP_034210942.1.
- D-Fructose 6-phosphate + L-Glutamine -> D-Glucosamine 6-phosphate + L-Glutamate in the cytosol. Glutamine-fructose-6-phosphate transaminase (EC 2.6.1.16), encoded by WP_034212034.1.
- D-Glucosamine 1-phosphate <-> D-Glucosamine 6-phosphate in the cytosol. Phosphoglucosamine mutase (EC 5.4.2.10), encoded by WP_034209909.1.
- D-Glutamate <-> L-Glutamate in the cytosol. Glutamate racemase (EC 5.1.1.3), no gene assigned.
- H2O + Two disacharide linked murein units, pentapeptide crosslinked tetrapeptide (A2pm->D-ala) (middle of chain) -> D-Alanine + Two disacharide linked murein units, tetrapeptide corsslinked tetrapeptide (A2pm->D-ala) (middle of chain) in the extracellular space. Murein D,D-carboxypeptidase (murein5px4p) (periplasm) (EC 3.4.16.4), encoded by WP_052575381.1.
- H2O + Three disacharide linked murein units (pentapeptide crosslinked tetrapeptide (A2pm->D-ala) tetrapeptide corsslinked tetrapeptide (A2pm->D-ala)) (middle of chain) -> D-Alanine + Three disacharide linked murein units (tetrapeptide crosslinked tetrapeptide (A2pm->D-ala) & tetrapeptide corsslinked tetrapeptide (A2pm->D-ala)) (middle of chain) in the extracellular space. Murein D,D-carboxypeptidase (murein5px4px4p) (periplasm) (EC 3.4.16.4), encoded by WP_052575381.1.
- H2O + Two linked disacharide pentapeptide murein units (uncrosslinked, middle of chain) -> D-Alanine + Two linked disacharide pentapeptide and tetrapeptide murein units (uncrosslinked, middle of chain) in the extracellular space. Murein D,D-carboxypeptidase (murein5p5p) (periplasm) (EC 3.4.16.4), encoded by WP_052575381.1.
- H2O + Two linked disacharide pentapeptide and tetrapeptide murein units (uncrosslinked, middle of chain) -> D-Alanine + Two linked disacharide tetrapeptide murein units (uncrosslinked, middle of chain) in the extracellular space. Murein D,D-carboxypeptidase (murein5p4p) (periplasm) (EC 3.4.16.4), encoded by WP_052575381.1.
- H2O + Two linked disacharide pentapeptide and tripeptide murein units (uncrosslinked, middle of chain) -> D-Alanine + Two linked disacharide tetrapeptide and tripeptide murein units (uncrosslinked, middle of chain) in the extracellular space. Murein D,D-carboxypeptidase (murein5p3p) (periplasm) (EC 3.4.16.4), encoded by WP_052575381.1.
- H2O + 1D-myo-Inositol 1-phosphate -> Myo-Inositol + Phosphate in the cytosol. Myo-inositol 1-phosphatase (EC 3.1.3.25), encoded by WP_034215460.1.
- H2O + 0.02 Phosphatidylglycerol (Ecoli) -> H+ + 0.36 Hexadecanoate (n-C16:0) + 0.07 Hexadecenoate (n-C16:1) + 0.5 Octadecenoate (n-C18:1) + 0.02 Tetradecanoate (n-C14:0) + 0.05 Tetradecenoate (n-C14:1) + 0.02 Acyl-glycerophosphoglycerol (E.coli) in the cytosol. Phospholipase A (phosphatidylglycerol), no gene assigned.
- H2O + 0.02 Acyl-glycerophosphoglycerol (E.coli) -> Glycerophosphoglycerol + H+ + 0.36 Hexadecanoate (n-C16:0) + 0.07 Hexadecenoate (n-C16:1) + 0.5 Octadecenoate (n-C18:1) + 0.02 Tetradecanoate (n-C14:0) + 0.05 Tetradecenoate (n-C14:1) in the cytosol. Lysophospholipase L (acyl-glycerophosphoglycerol), no gene assigned.
- H2O + Undecaprenyl diphosphate -> H+ + Phosphate + Undecaprenyl phosphate in the cytosol. Undecaprenyl-diphosphatase, encoded by WP_034210594.1 or WP_052575402.1.
- 2 H+ + Undecaprenyl phosphate + UDPgalactose -> UMP + Undecaprenyl diphosphate galactose in the cytosol. Undecaprenol-phosphate galactosephosphotransferase, no gene assigned.
- GDP-D-mannose + H2O -> GMP + 2 H+ + D-Mannose 1-phosphate in the cytosol. GDP-mannose phyrophosphatase (EC 3.6.1.21), no gene assigned.
- GDP + H+ + D-Mannose 1-phosphate -> GDP-D-mannose + Phosphate in the cytosol. Mannose-1-phosphate guanylyltransferase (GDP) (EC 2.7.7.22), encoded by WP_034212930.1 or WP_034214464.1.

Subsystem: Cell Envelope Biosynthesis